A KEGG organism pathway
Organism: Rosistilla carotiformis (Prokaryotes > Bacteria > Planctomycetota > Rosistilla)
Derived from the reference map by orthology, which does not show that the pathway is active here.
Only part of this genome's gene assignments is listed here.

## Reactions
- L-Leucine <=> 4-Methyl-2-oxopentanoate. L-Leucine + 2-Oxoglutarate <=> 4-Methyl-2-oxopentanoate + L-Glutamate (R01090, EC 2.6.1.42). Catalysed by branched-chain amino acid aminotransferase: ilvE_1 (Poly24_30380), ilvE_2 (Poly24_46840).
- 4-Methyl-2-oxopentanoate + Thiamin diphosphate => 3-Methyl-1-hydroxybutyl-ThPP. 4-Methyl-2-oxopentanoate + Thiamin diphosphate <=> 3-Methyl-1-hydroxybutyl-ThPP + CO2 (R07601, EC 1.2.4.4). Catalysed by 2-oxoisovalerate dehydrogenase E1 component: bkdA2 (Poly24_12180).
- 3-Methyl-1-hydroxybutyl-ThPP + Enzyme N6-(lipoyl)lysine <=> [Dihydrolipoyllysine-residue (2-methylpropanoyl)transferase] S-(3-methylbutanoyl)dihydrolipoyllysine + Thiamin diphosphate (R07602, EC 1.2.4.4). Catalysed by 2-oxoisovalerate dehydrogenase E1 component: bkdA2.
- Enzyme N6-(dihydrolipoyl)lysine => Enzyme N6-(lipoyl)lysine. Enzyme N6-(dihydrolipoyl)lysine + NAD+ <=> Enzyme N6-(lipoyl)lysine + NADH + H+ (R07618, EC 1.8.1.4). Catalysed by dihydrolipoyl dehydrogenase: lpdA (Poly24_02450), lpd (Poly24_10610).
- 3-Methylglutaconyl-CoA <=> (S)-3-Hydroxy-3-methylglutaryl-CoA. (S)-3-Hydroxy-3-methylglutaryl-CoA <=> 3-Methylglutaconyl-CoA + H2O (R02085, EC 4.2.1.18). Catalysed by methylglutaconyl-CoA hydratase: paaF (Poly24_12450), echA8 (Poly24_37060).
- (R)-Methylmalonyl-CoA <=> Succinyl-CoA (R00833, EC 5.4.99.2). Catalysed by methylmalonyl-CoA mutase, N-terminal domain: scpA_3 (Poly24_37110); methylmalonyl-CoA mutase, C-terminal domain: scpA_2 (Poly24_37100).
- 3-Methyl-2-oxobutanoic acid + Thiamin diphosphate => 2-Methyl-1-hydroxypropyl-ThPP. 3-Methyl-2-oxobutanoic acid + Thiamin diphosphate <=> 2-Methyl-1-hydroxypropyl-ThPP + CO2 (R07599, EC 1.2.4.4). Catalysed by 2-oxoisovalerate dehydrogenase E1 component: bkdA2.
- 2-Methyl-1-hydroxypropyl-ThPP + Enzyme N6-(lipoyl)lysine <=> [Dihydrolipoyllysine-residue (2-methylpropanoyl)transferase] S-(2-methylpropanoyl)dihydrolipoyllysine + Thiamin diphosphate (R07600, EC 1.2.4.4). Catalysed by 2-oxoisovalerate dehydrogenase E1 component: bkdA2.
- (S)-3-Methyl-2-oxopentanoic acid + Thiamin diphosphate => 2-Methyl-1-hydroxybutyl-ThPP. (S)-3-Methyl-2-oxopentanoic acid + Thiamin diphosphate <=> 2-Methyl-1-hydroxybutyl-ThPP + CO2 (R07603, EC 1.2.4.4). Catalysed by 2-oxoisovalerate dehydrogenase E1 component: bkdA2.
- Enzyme N6-(lipoyl)lysine + 2-Methyl-1-hydroxybutyl-ThPP => [Dihydrolipoyllysine-residue (2-methylpropanoyl)transferase] S-(2-methylbutanoyl)dihydrolipoyllysine + Thiamin diphosphate. 2-Methyl-1-hydroxybutyl-ThPP + Enzyme N6-(lipoyl)lysine <=> [Dihydrolipoyllysine-residue (2-methylpropanoyl)transferase] S-(2-methylbutanoyl)dihydrolipoyllysine + Thiamin diphosphate (R07604, EC 1.2.4.4). Catalysed by 2-oxoisovalerate dehydrogenase E1 component: bkdA2.
- 2-Methylbut-2-enoyl-CoA => (2S,3S)-3-Hydroxy-2-methylbutanoyl-CoA. (2S,3S)-3-Hydroxy-2-methylbutanoyl-CoA <=> 2-Methylbut-2-enoyl-CoA + H2O (R04204, EC 4.2.1.17). Catalysed by 3-hydroxyacyl-CoA dehydrogenase / enoyl-CoA hydratase / 3-hydroxybutyryl-CoA epimerase: fadJ (Poly24_39130).
- (2S,3S)-3-Hydroxy-2-methylbutanoyl-CoA <=> 2-Methylacetoacetyl-CoA. (2S,3S)-3-Hydroxy-2-methylbutanoyl-CoA + NAD+ <=> 2-Methylacetoacetyl-CoA + NADH + H+ (R04203, EC 1.1.1.35). Catalysed by 3-hydroxyacyl-CoA dehydrogenase / enoyl-CoA hydratase / 3-hydroxybutyryl-CoA epimerase: fadJ.
- 2-Methylacetoacetyl-CoA => Propanoyl-CoA + Acetyl-CoA. Propanoyl-CoA + Acetyl-CoA <=> CoA + 2-Methylacetoacetyl-CoA (R00927, EC 2.3.1.16). Catalysed by acetyl-CoA acyltransferase: thlA_2 (Poly24_39120).
- Acetyl-CoA <=> Acetoacetyl-CoA. 2 Acetyl-CoA <=> CoA + Acetoacetyl-CoA (R00238, EC 2.3.1.16, 2.3.1.9). Catalysed by acetyl-CoA C-acetyltransferase: thlA_1 (Poly24_37000), thlA_2, thlA_3 (Poly24_50440).
- 2-Methylprop-2-enoyl-CoA => (S)-3-Hydroxyisobutyryl-CoA. 2-Methylprop-2-enoyl-CoA + H2O <=> (S)-3-Hydroxyisobutyryl-CoA (R04224, EC 4.2.1.17). Catalysed by 3-hydroxyacyl-CoA dehydrogenase / enoyl-CoA hydratase / 3-hydroxybutyryl-CoA epimerase: fadJ.
- (S)-Methylmalonate semialdehyde => Methylmalonate. (S)-Methylmalonate semialdehyde + NAD+ + H2O <=> Methylmalonate + NADH + H+ (R03869, EC 1.2.1.3). Catalysed by aldehyde dehydrogenase (NAD+): puuC_1 (Poly24_42010), puuC_2 (Poly24_43440).
- 3-Methylcrotonyl-CoA <=> 3-Hydroxyisovaleryl-CoA. 3-Hydroxyisovaleryl-CoA <=> 3-Methylcrotonyl-CoA + H2O (R04137, EC 4.2.1.17). Catalysed by 3-hydroxyacyl-CoA dehydrogenase / enoyl-CoA hydratase / 3-hydroxybutyryl-CoA epimerase: fadJ.
- L-Valine <=> 3-Methyl-2-oxobutanoic acid. L-Valine + 2-Oxoglutarate <=> 3-Methyl-2-oxobutanoic acid + L-Glutamate (R01214, EC 2.6.1.42). Catalysed by branched-chain amino acid aminotransferase: ilvE_1, ilvE_2.
- L-Isoleucine <=> (S)-3-Methyl-2-oxopentanoic acid. L-Isoleucine + 2-Oxoglutarate <=> (S)-3-Methyl-2-oxopentanoic acid + L-Glutamate (R02199, EC 2.6.1.42). Catalysed by branched-chain amino acid aminotransferase: ilvE_1, ilvE_2.

This pathway is Valine, leucine and isoleucine degradation - Rosistilla carotiformis.
KEGG pathway rcf00280
Class: Metabolism > Amino acid metabolism
